Organism: Thermosynechococcus vestitus BP-1. Proteins placed by automatic annotation (unreviewed entries).

Sub-pathway: L-threonine from L-aspartate
Step 1 of 5: aspartate kinase (EC 2.7.2.4). Genes: tlr1833 (Q8DHW0)
  L-aspartate + ATP = 4-phospho-L-aspartate + ADP [RHEA:23776]
Step 2 of 5: aspartate-semialdehyde dehydrogenase (EC 1.2.1.11). Genes: asd (Q8DMP2)
  L-aspartate 4-semialdehyde + phosphate + NADP(+) = 4-phospho-L-aspartate + NADPH + H(+) [RHEA:24284]
Step 3 of 5: homoserine dehydrogenase (EC 1.1.1.3). Genes: thrA (Q8DM46)
  L-homoserine + NADP(+) = L-aspartate 4-semialdehyde + NADPH + H(+) [RHEA:15761]
Step 5 of 5: threonine synthase (EC 4.2.3.1). Genes: thrC (Q8DJJ6)
  O-phospho-L-homoserine + H2O = L-threonine + phosphate [RHEA:10840]

Pathway: L-threonine biosynthesis (amino-acid biosynthesis) in Thermosynechococcus vestitus BP-1.
